One subsystem of EMBL GEMs Dehalogenimonas formicexedens NSZ 14, a genome-scale metabolic model of Dehalogenimonas formicexedens NSZ 14: 12 reactions.
The model file names no subsystems; reactions are grouped by the subsystem or pathway that their identifiers have in BiGG, VMH, KEGG or MetaCyc, so a group may be only a fragment of its pathway.

1. LalaDgluMdapDala (pentapeptide) transport via diffusion (extracellular to periplasm)
   L-alanine-D-glutamate-meso-2,6-diaminoheptanedioate-D-alanine [extracellular space] <-> L-alanine-D-glutamate-meso-2,6-diaminoheptanedioate-D-alanine [periplasm]

2. Cobalt (Co+2) transport via diffusion (extracellular to periplasm)
   Co2+ [extracellular space] <-> Co2+ [periplasm]

3. D-glucose 1-phosphate transport via diffusion
   D-Glucose 1-phosphate [extracellular space] <-> D-Glucose 1-phosphate [periplasm]

4. Glycerophoglycerol transport via diffusion (extracellular to periplasm)
   Glycerophosphoglycerol [extracellular space] <-> Glycerophosphoglycerol [periplasm]

5. D-galactose 1-phosphate transport via diffusion (extracellular to periplasm)
   Alpha-D-Galactose 1-phosphate [extracellular space] <-> Alpha-D-Galactose 1-phosphate [periplasm]

6. D-galactose transport via diffusion (extracellular to periplasm)
   D-Galactose [extracellular space] <-> D-Galactose [periplasm]

7. D-gluconate transport via diffusion (extracellular to periplasm)
   D-Gluconate [extracellular space] <-> D-Gluconate [periplasm]

8. D-glycerate transport via diffusion (extracellular to periplasm)
   (R)-Glycerate [extracellular space] <-> (R)-Glycerate [periplasm]

9. H2O transport via diffusion (extracellular to periplasm)
   H2O [extracellular space] <-> H2O [periplasm]
   Genes: none (spontaneous)

10. Hexanoate transport via diffusion (extracellular to periplasm)
   Hexanoate (n-C6:0) [extracellular space] <-> Hexanoate (n-C6:0) [periplasm]

11. Magnesium (Mg+2) transport via diffusion (extracellular to periplasm)
   Magnesium [extracellular space] <-> Magnesium [periplasm]

12. Ammonia transport via diffusion (extracellular to periplasm)
   Ammonium [extracellular space] <-> Ammonium [periplasm]
   Genes: none (spontaneous)

Subsystem: Transport, Outer Membrane Porin